Organism: Allium sativum
Source: MapMan bin assignment (PLAZA 5.0)

Genes assigned to this bin (2):
- Asa5G00935
- Asa6G04852

MapMan bin: Vesicle trafficking > post-Golgi trafficking > vesicle tethering > RAB-GTPase membrane association > RAB-GTPase geranylgeranyltransferase (RGT) complex > subunit beta
Identifier: 22.3.4.4.1.2
Parent bin: Vesicle trafficking > post-Golgi trafficking > vesicle tethering > RAB-GTPase membrane association > RAB-GTPase geranylgeranyltransferase (RGT) complex
